Gluconeogenesis in Zhaonella formicivorans K32

Genome GCF_004353525.1 (Clostridia); 1 of 6 orthologous groups present.

- PpsA, Phosphoenolpyruvate synthase/pyruvate phosphate dikinase (COG0574; EC 2.7.9.1;EC 2.7.9.2): EYS13_RS07560 (WP_227767483.1, 886 aa), EYS13_RS09665 (WP_227762105.1, 580 aa), EYS13_RS09670 (WP_227762106.1, 318 aa)
Not found in this genome: PckA (COG1866), PckG (COG1274), Fbp (COG0158), FbpC (COG3855), SuhB (COG0483)
